# Slitrk5
Organism: Mus musculus (translated from human by orthology)
Evidence: text mining, prediction, high-throughput screens or automatic expansion of pathway diagrams; not curated as such by hand
Identifier: Q810B7
Protein name: SLIT and NTRK-like protein 5

Text-mined or predicted regulation:
Transcription factors without a cited paper, each regulates transcription of Slitrk5: Cebpa, Ctcf, Hnf4a, Prdm14, Runx1, Stat1, Tal1, Tfap2c [PAZAR, DoRothEA confidence D]; Lef1 [ReMap, DoRothEA confidence D]